# Lipid metabolism > glycerolipid biosynthesis > phosphatidylethanolamine

Organism: Anthoceros agrestis
Source: MapMan bin assignment (PLAZA 5.0)

Lipid metabolism > glycerolipid biosynthesis > phosphatidylethanolamine > CDP-ethanolamine pathway (4):
AagrBONN_evm.TU.Sc2ySwM_117.4090, AagrBONN_evm.TU.Sc2ySwM_368.1877, AagrBONN_evm.TU.Sc2ySwM_228.1470, AagrBONN_evm.TU.Sc2ySwM_344.2280

Lipid metabolism > glycerolipid biosynthesis > phosphatidylethanolamine > extramitochondrial phosphatidylserine decarboxylation pathway (1):
AagrBONN_evm.TU.Sc2ySwM_228.3970

Lipid metabolism > glycerolipid biosynthesis > phosphatidylethanolamine > mitochondrial phosphatidylserine decarboxylation pathway (5):
- AagrBONN_evm.TU.Sc2ySwM_117.924
- AagrBONN_evm.TU.Sc2ySwM_117.1198
- AagrBONN_evm.TU.Sc2ySwM_117.1227
- AagrBONN_evm.TU.Sc2ySwM_344.1023
- AagrBONN_evm.TU.Sc2ySwM_344.525

Lipid metabolism > glycerolipid biosynthesis > phosphatidylethanolamine > lyso-phosphatidylethanolamine acyltransferase (LPEAT) (4):
AagrBONN_evm.TU.Sc2ySwM_117.674 AagrBONN_evm.TU.Sc2ySwM_228.3879 AagrBONN_evm.TU.Sc2ySwM_344.4113 AagrBONN_evm.TU.Sc2ySwM_368.2423

Identifier: 5.2.4
Parent bin: Lipid metabolism > glycerolipid biosynthesis
Child terms with annotated genes: Lipid metabolism > glycerolipid biosynthesis > phosphatidylethanolamine > CDP-ethanolamine pathway (4); Lipid metabolism > glycerolipid biosynthesis > phosphatidylethanolamine > extramitochondrial phosphatidylserine decarboxylation pathway (1); Lipid metabolism > glycerolipid biosynthesis > phosphatidylethanolamine > mitochondrial phosphatidylserine decarboxylation pathway (5); Lipid metabolism > glycerolipid biosynthesis > phosphatidylethanolamine > lyso-phosphatidylethanolamine acyltransferase (LPEAT) (4)
